MapMan bin: RNA processing > organelle machinery > RNA modification > tRNA modification > MnmA pathway
Species: Cucumis sativus L.
Database: MapMan bin assignment (PLAZA 5.0)
Identifier: 16.11.3.1.1
Parent bin: RNA processing > organelle machinery > RNA modification > tRNA modification
Child terms with annotated genes: RNA processing > organelle machinery > RNA modification > tRNA modification > MnmA pathway > tRNA thiouridylase (1)

RNA processing > organelle machinery > RNA modification > tRNA modification > MnmA pathway > tRNA thiouridylase (1):
- CsaV3_4G024220
